One subsystem of EMBL GEMs Altererythrobacter namhicola JCM 16345, a genome-scale metabolic model of Altererythrobacter namhicola JCM 16345: 81 reactions and 15 genes.
The model file names no subsystems; reactions are grouped by the subsystem or pathway that their identifiers have in BiGG, VMH, KEGG or MetaCyc, so a group may be only a fragment of its pathway.

reaction | equation | compartment | EC | gene rule | PMID
2-Acyl-sn-glycero-3-phosphoethanolamine (n-C12:0) transporter via facilitated diffusion (periplasm) | 2-Acyl-sn-glycero-3-phosphoethanolamine (n-C12:0) [periplasm] => 2-Acyl-sn-glycero-3-phosphoethanolamine (n-C12:0) [cytosol] | several | - | - | -
2-Acyl-sn-glycero-3-phosphoethanolamine (n-C14:0) transporter via facilitated diffusion (periplasm) | 2-Acyl-sn-glycero-3-phosphoethanolamine (n-C14:0) [periplasm] => 2-Acyl-sn-glycero-3-phosphoethanolamine (n-C14:0) [cytosol] | several | - | - | -
2-Acyl-sn-glycero-3-phosphoethanolamine (n-C14:1) transporter via facilitated diffusion (periplasm) | 2-Acyl-sn-glycero-3-phosphoethanolamine (n-C14:1) [periplasm] => 2-Acyl-sn-glycero-3-phosphoethanolamine (n-C14:1) [cytosol] | several | - | - | -
2-Acyl-sn-glycero-3-phosphoethanolamine (n-C16:0) transporter via facilitated diffusion (periplasm) | 2-Acyl-sn-glycero-3-phosphoethanolamine (n-C16:0) [periplasm] => 2-Acyl-sn-glycero-3-phosphoethanolamine (n-C16:0) [cytosol] | several | - | - | -
2-Acyl-sn-glycero-3-phosphoethanolamine (n-C16:1) transporter via facilitated diffusion (periplasm) | 2-Acyl-sn-glycero-3-phosphoethanolamine (n-C16:1) [periplasm] => 2-Acyl-sn-glycero-3-phosphoethanolamine (n-C16:1) [cytosol] | several | - | - | -
2-Acyl-sn-glycero-3-phosphoethanolamine (n-C18:0) transporter via facilitated diffusion (periplasm) | 2-Acyl-sn-glycero-3-phosphoethanolamine (n-C18:0) [periplasm] => 2-Acyl-sn-glycero-3-phosphoethanolamine (n-C18:0) [cytosol] | several | - | - | -
2-Acyl-sn-glycero-3-phosphoethanolamine (n-C18:1) transporter via facilitated diffusion (periplasm) | 2-Acyl-sn-glycero-3-phosphoethanolamine (n-C18:1) [periplasm] => 2-Acyl-sn-glycero-3-phosphoethanolamine (n-C18:1) [cytosol] | several | - | - | -
2-Acyl-sn-glycero-3-phosphoglycerol (n-C12:0) transporter via facilitated diffusion (periplasm) | 2-Acyl-sn-glycero-3-phosphoglycerol (n-C12:0) [periplasm] => 2-Acyl-sn-glycero-3-phosphoglycerol (n-C12:0) [cytosol] | several | - | - | -
2-Acyl-sn-glycero-3-phosphoglycerol (n-C14:0) transporter via facilitated diffusion (periplasm) | 2-Acyl-sn-glycero-3-phosphoglycerol (n-C14:0) [periplasm] => 2-Acyl-sn-glycero-3-phosphoglycerol (n-C14:0) [cytosol] | several | - | - | -
2-Acyl-sn-glycero-3-phosphoglycerol (n-C14:1) transporter via facilitated diffusion (periplasm) | 2-Acyl-sn-glycero-3-phosphoglycerol (n-C14:1) [periplasm] => 2-Acyl-sn-glycero-3-phosphoglycerol (n-C14:1) [cytosol] | several | - | - | -
2-Acyl-sn-glycero-3-phosphoglycerol (n-C16:0) transporter via facilitated diffusion (periplasm) | 2-Acyl-sn-glycero-3-phosphoglycerol (n-C16:0) [periplasm] => 2-Acyl-sn-glycero-3-phosphoglycerol (n-C16:0) [cytosol] | several | - | - | -
2-Acyl-sn-glycero-3-phosphoglycerol (n-C16:1) transporter via facilitated diffusion (periplasm) | 2-Acyl-sn-glycero-3-phosphoglycerol (n-C16:1) [periplasm] => 2-Acyl-sn-glycero-3-phosphoglycerol (n-C16:1) [cytosol] | several | - | - | -
2-Acyl-sn-glycero-3-phosphoglycerol (n-C18:0) transporter via facilitated diffusion (periplasm) | 2-Acyl-sn-glycero-3-phosphoglycerol (n-C18:0) [periplasm] => 2-Acyl-sn-glycero-3-phosphoglycerol (n-C18:0) [cytosol] | several | - | - | -
2-Acyl-sn-glycero-3-phosphoglycerol (n-C18:1) transporter via facilitated diffusion (periplasm) | 2-Acyl-sn-glycero-3-phosphoglycerol (n-C18:1) [periplasm] => 2-Acyl-sn-glycero-3-phosphoglycerol (n-C18:1) [cytosol] | several | - | - | -
D-alanyl-D-alanine (DalaDala) transport via ABC system (periplasm) | ATP [cytosol] + H2O [cytosol] + D-Alanyl-D-alanine [periplasm] => ADP [cytosol] + D-Alanyl-D-alanine [cytosol] + H+ [cytosol] + Phosphate [cytosol] | several | - | - | -
L-aspartate transport in via proton symport (periplasm) | L-Aspartate [periplasm] + H+ [periplasm] => L-Aspartate [cytosol] + H+ [cytosol] | several | - | WP_067784344.1 or WP_083989538.1 | -
Beta-alanine transport in via proton symport (periplasm) | Beta-Alanine [periplasm] + H+ [periplasm] => Beta-Alanine [cytosol] + H+ [cytosol] | several | - | - | -
Benzyl alcohol transport in via proton symport (periplasm) | H+ [periplasm] + Benzyl alcohol [periplasm] => H+ [cytosol] + Benzyl alcohol [cytosol] | several | - | - | -
Catechol transport via diffusion   periplasm | Catechol [periplasm] <=> Catechol [cytosol] | several | - | - | -
Choline transport via proton symport (periplasm) | Choline [periplasm] + H+ [periplasm] => Choline [cytosol] + H+ [cytosol] | several | - | WP_067784614.1 or WP_067786294.1 | -
CO2 transporter via diffusion (periplasm) | CO2 [periplasm] <=> CO2 [cytosol] | several | - | none (spontaneous) | -
P-cresol transport out via proton antiport (periplasm) | P-Cresol [cytosol] + H+ [periplasm] => H+ [cytosol] + P-Cresol [periplasm] | several | - | - | -
L-carnitine outward transport (H+ antiport) | L-Carnitine [periplasm] + H+ [periplasm] <=> L-Carnitine [cytosol] + H+ [cytosol] | several | - | WP_067787686.1 | -
D-alanine transport in via proton symport (periplasm) | D-Alanine [periplasm] + H+ [periplasm] => D-Alanine [cytosol] + H+ [cytosol] | several | - | - | -
Ethanol reversible transport via diffusion (periplasm) | Ethanol [periplasm] <=> Ethanol [cytosol] | several | - | none (spontaneous) | -
Fatty-acid--CoA ligase (isobutanoate transport via vectoral Co-A coupling) | ATP [cytosol] + CoA [cytosol] + H+ [periplasm] + Isobutyrate [periplasm] => AMP [cytosol] + H+ [cytosol] + Diphosphate [cytosol] + Isobutyryl-CoA [cytosol] | several | - | WP_067788002.1 | -
Fatty-acid--CoA ligase (butanoate transport via vectoral Co-A coupling) | ATP [cytosol] + CoA [cytosol] + Butyrate (n-C4:0) [periplasm] + H+ [periplasm] => AMP [cytosol] + Butanoyl-CoA [cytosol] + H+ [cytosol] + Diphosphate [cytosol] | several | - | WP_067788002.1 | -
Fatty-acid--CoA ligase (isovalerate transport via vectoral Co-A coupling) | ATP [cytosol] + CoA [cytosol] + H+ [periplasm] + 3-Methylbutanoic acid [periplasm] => AMP [cytosol] + H+ [cytosol] + Diphosphate [cytosol] + Isovaleryl-CoA [cytosol] | several | - | WP_067788002.1 | -
Iron (III) transport via ABC system (GTP) (periplasm) | GTP [cytosol] + H2O [cytosol] + Fe3+ [periplasm] => Fe3+ [cytosol] + GDP [cytosol] + H+ [cytosol] + Phosphate [cytosol] | several | - | - | -
Enterochelin transport (secretion) | Enterochelin [cytosol] + H+ [periplasm] => H+ [cytosol] + Enterochelin [periplasm] | several | - | - | -
D-galacturonate transport via proton symport, reversible (periplasm) | D-Galacturonate [periplasm] + H+ [periplasm] <=> D-Galacturonate [cytosol] + H+ [cytosol] | several | - | WP_067784835.1 | -
D-glucose transport in via proton symport (periplasm) | D-Glucose [periplasm] + H+ [periplasm] => D-Glucose [cytosol] + H+ [cytosol] | several | - | WP_067786494.1 | -
D-glucuronate transport via proton symport, reversible (periplasm) | D-Glucuronate [periplasm] + H+ [periplasm] <=> D-Glucuronate [cytosol] + H+ [cytosol] | several | - | WP_067784835.1 | -
L-glutamate transport via proton symport, reversible (periplasm) | L-Glutamate [periplasm] + H+ [periplasm] <=> L-Glutamate [cytosol] + H+ [cytosol] | several | - | WP_067784344.1 or WP_083989538.1 | -
Sn-Glycerol 3-phosphate transport via ABC system (periplasm) | ATP [cytosol] + H2O [cytosol] + Glycerol 3-phosphate [periplasm] => ADP [cytosol] + Glycerol 3-phosphate [cytosol] + H+ [cytosol] + Phosphate [cytosol] | several | 3.6.3.20 | - | -
Glycerol-3-phosphate : phosphate antiporter (periplasm) | Phosphate [cytosol] + Glycerol 3-phosphate [periplasm] => Glycerol 3-phosphate [cytosol] + Phosphate [periplasm] | several | - | - | -
Glycerol transport via channel (periplasm) | Glycerol [cytosol] <=> Glycerol [periplasm] | several | - | none (spontaneous) | -
H2O transport via diffusion (periplasm) | H2O [periplasm] <=> H2O [cytosol] | several | - | none (spontaneous) | -
H2s transport (periplasm) | Hydrogen sulfide [cytosol] => Hydrogen sulfide [periplasm] | several | - | none (spontaneous) | -
Hexanoate transport via proton symport, reversible (periplasm) | H+ [periplasm] + Hexanoate (n-C6:0) [periplasm] <=> H+ [cytosol] + Hexanoate (n-C6:0) [cytosol] | several | - | - | -
Methanol reversible transport via diffusion (periplasm) | Methanol [periplasm] <=> Methanol [cytosol] | several | - | none (spontaneous) | -
Oxalate:Formate antiporter (periplasm) | Formate [cytosol] + Oxalate [periplasm] <=> Oxalate [cytosol] + Formate [periplasm] | several | - | - | -
Phosphatidate transport via ABC system (n-C12:0, periplasm) | ATP [cytosol] + H2O [cytosol] + 1,2-didodecanoyl-sn-glycerol 3-phosphate [cytosol] => ADP [cytosol] + H+ [cytosol] + Phosphate [cytosol] + 1,2-didodecanoyl-sn-glycerol 3-phosphate [periplasm] | several | - | WP_067785849.1 or WP_067786286.1 | -
Phosphatidate transport via ABC system (n-C14:0, periplasm) | ATP [cytosol] + H2O [cytosol] + 1,2-ditetradecanoyl-sn-glycerol 3-phosphate [cytosol] => ADP [cytosol] + H+ [cytosol] + Phosphate [cytosol] + 1,2-ditetradecanoyl-sn-glycerol 3-phosphate [periplasm] | several | - | WP_067785849.1 or WP_067786286.1 | -
Phosphatidate transport via ABC system (n-C14:1, periplasm) | ATP [cytosol] + H2O [cytosol] + 1,2-ditetradec-7-enoyl-sn-glycerol 3-phosphate [cytosol] => ADP [cytosol] + H+ [cytosol] + Phosphate [cytosol] + 1,2-ditetradec-7-enoyl-sn-glycerol 3-phosphate [periplasm] | several | - | WP_067785849.1 or WP_067786286.1 | -
Phosphatidate transport via ABC system (n-C16:0, periplasm) | ATP [cytosol] + H2O [cytosol] + 1,2-dihexadecanoyl-sn-glycerol 3-phosphate [cytosol] => ADP [cytosol] + H+ [cytosol] + Phosphate [cytosol] + 1,2-dihexadecanoyl-sn-glycerol 3-phosphate [periplasm] | several | - | WP_067785849.1 or WP_067786286.1 | -
Phosphatidate transport via ABC system (n-C16:1, periplasm) | ATP [cytosol] + H2O [cytosol] + 1,2-dihexadec-9-enoyl-sn-glycerol 3-phosphate [cytosol] => ADP [cytosol] + H+ [cytosol] + Phosphate [cytosol] + 1,2-dihexadec-9-enoyl-sn-glycerol 3-phosphate [periplasm] | several | - | WP_067785849.1 or WP_067786286.1 | -
Phosphatidate transport via ABC system (n-C18:0, periplasm) | ATP [cytosol] + H2O [cytosol] + 1,2-dioctadecanoyl-sn-glycerol 3-phosphate [cytosol] => ADP [cytosol] + H+ [cytosol] + Phosphate [cytosol] + 1,2-dioctadecanoyl-sn-glycerol 3-phosphate [periplasm] | several | - | WP_067785849.1 or WP_067786286.1 | -
Phosphatidate transport via ABC system (n-C18:1, periplasm) | ATP [cytosol] + H2O [cytosol] + 1,2-dioctadec-11-enoyl-sn-glycerol 3-phosphate [cytosol] => ADP [cytosol] + H+ [cytosol] + Phosphate [cytosol] + 1,2-dioctadec-11-enoyl-sn-glycerol 3-phosphate [periplasm] | several | - | WP_067785849.1 or WP_067786286.1 | -
Phosphatidylethanolamine transport via ABC system (n-C12:0, periplasm) | ATP [cytosol] + H2O [cytosol] + Phosphatidylethanolamine (didodecanoyl, n-C12:0) [cytosol] => ADP [cytosol] + H+ [cytosol] + Phosphate [cytosol] + Phosphatidylethanolamine (didodecanoyl, n-C12:0) [periplasm] | several | - | WP_067785849.1 or WP_067786286.1 | -
Phosphatidylethanolamine transport via ABC system (n-C14:0, periplasm) | ATP [cytosol] + H2O [cytosol] + Phosphatidylethanolamine (ditetradecanoyl, n-C14:0) [cytosol] => ADP [cytosol] + H+ [cytosol] + Phosphate [cytosol] + Phosphatidylethanolamine (ditetradecanoyl, n-C14:0) [periplasm] | several | - | WP_067785849.1 or WP_067786286.1 | -
Phosphatidylethanolamine transport via ABC system (n-C14:1, periplasm) | ATP [cytosol] + H2O [cytosol] + Phosphatidylethanolamine (ditetradec-7-enoyl, n-C14:1) [cytosol] => ADP [cytosol] + H+ [cytosol] + Phosphate [cytosol] + Phosphatidylethanolamine (ditetradec-7-enoyl, n-C14:1) [periplasm] | several | - | WP_067785849.1 or WP_067786286.1 | -
Phosphatidylethanolamine transport via ABC system (n-C16:0, periplasm) | ATP [cytosol] + H2O [cytosol] + Phosphatidylethanolamine (dihexadecanoyl, n-C16:0) [cytosol] => ADP [cytosol] + H+ [cytosol] + Phosphate [cytosol] + Phosphatidylethanolamine (dihexadecanoyl, n-C16:0) [periplasm] | several | - | WP_067785849.1 or WP_067786286.1 | -
Phosphatidylethanolamine transport via ABC system (n-C16:1, periplasm) | ATP [cytosol] + H2O [cytosol] + Phosphatidylethanolamine (dihexadec-9enoyl, n-C16:1) [cytosol] => ADP [cytosol] + H+ [cytosol] + Phosphate [cytosol] + Phosphatidylethanolamine (dihexadec-9enoyl, n-C16:1) [periplasm] | several | - | WP_067785849.1 or WP_067786286.1 | -
Phosphatidylethanolamine transport via ABC system (n-C18:0, periplasm) | ATP [cytosol] + H2O [cytosol] + Phosphatidylethanolamine (dioctadecanoyl, n-C18:0) [cytosol] => ADP [cytosol] + H+ [cytosol] + Phosphate [cytosol] + Phosphatidylethanolamine (dioctadecanoyl, n-C18:0) [periplasm] | several | - | WP_067785849.1 or WP_067786286.1 | -
Phosphatidylethanolamine transport via ABC system (n-C18:1, periplasm) | ATP [cytosol] + H2O [cytosol] + Phosphatidylethanolamine (dioctadec-11-enoyl, n-C18:1) [cytosol] => ADP [cytosol] + H+ [cytosol] + Phosphate [cytosol] + Phosphatidylethanolamine (dioctadec-11-enoyl, n-C18:1) [periplasm] | several | - | WP_067785849.1 or WP_067786286.1 | -
Phosphatidylglycerol transport via ABC system (n-C12:0, periplasm) | ATP [cytosol] + H2O [cytosol] + Phosphatidylglycerol (didodecanoyl, n-C12:0) [cytosol] => ADP [cytosol] + H+ [cytosol] + Phosphate [cytosol] + Phosphatidylglycerol (didodecanoyl, n-C12:0) [periplasm] | several | - | WP_067785849.1 or WP_067786286.1 | -
Phosphatidylglycerol transport via ABC system (n-C14:0, periplasm) | ATP [cytosol] + H2O [cytosol] + Phosphatidylglycerol (ditetradecanoyl, n-C14:0) [cytosol] => ADP [cytosol] + H+ [cytosol] + Phosphate [cytosol] + Phosphatidylglycerol (ditetradecanoyl, n-C14:0) [periplasm] | several | - | WP_067785849.1 or WP_067786286.1 | -
Phosphatidylglycerol transport via ABC system (n-C14:1, periplasm) | ATP [cytosol] + H2O [cytosol] + Phosphatidylglycerol (ditetradec-7-enoyl, n-C14:1) [cytosol] => ADP [cytosol] + H+ [cytosol] + Phosphate [cytosol] + Phosphatidylglycerol (ditetradec-7-enoyl, n-C14:1) [periplasm] | several | - | WP_067785849.1 or WP_067786286.1 | -
Phosphatidylglycerol transport via ABC system (n-C16:0, periplasm) | ATP [cytosol] + H2O [cytosol] + Phosphatidylglycerol (dihexadecanoyl, n-C16:0) [cytosol] => ADP [cytosol] + H+ [cytosol] + Phosphate [cytosol] + Phosphatidylglycerol (dihexadecanoyl, n-C16:0) [periplasm] | several | - | WP_067785849.1 or WP_067786286.1 | -
Phosphatidylglycerol transport via ABC system (n-C16:1, periplasm) | ATP [cytosol] + H2O [cytosol] + Phosphatidylglycerol (dihexadec-9-enoyl, n-C16:1) [cytosol] => ADP [cytosol] + H+ [cytosol] + Phosphate [cytosol] + Phosphatidylglycerol (dihexadec-9-enoyl, n-C16:1) [periplasm] | several | - | WP_067785849.1 or WP_067786286.1 | -
Phosphatidylglycerol transport via ABC system (n-C18:0, periplasm) | ATP [cytosol] + H2O [cytosol] + Phosphatidylglycerol (dioctadecanoyl, n-C18:0) [cytosol] => ADP [cytosol] + H+ [cytosol] + Phosphate [cytosol] + Phosphatidylglycerol (dioctadecanoyl, n-C18:0) [periplasm] | several | - | WP_067785849.1 or WP_067786286.1 | -
Phosphatidylglycerol transport via ABC system (n-C18:1, periplasm) | ATP [cytosol] + H2O [cytosol] + Phosphatidylglycerol (dioctadec-11-enoyl, n-C18:1) [cytosol] => ADP [cytosol] + H+ [cytosol] + Phosphate [cytosol] + Phosphatidylglycerol (dioctadec-11-enoyl, n-C18:1) [periplasm] | several | - | WP_067785849.1 or WP_067786286.1 | -
Phosphatidylglycerophosphate transport via ABC system (n-C12:0, periplasm) | ATP [cytosol] + H2O [cytosol] + Phosphatidylglycerophosphate (didodecanoyl, n-C12:0) [cytosol] => ADP [cytosol] + H+ [cytosol] + Phosphate [cytosol] + Phosphatidylglycerophosphate (didodecanoyl, n-C12:0) [periplasm] | several | - | WP_067785849.1 or WP_067786286.1 | -
Phosphatidylglycerophosphate transport via ABC system (n-C14:0, periplasm) | ATP [cytosol] + H2O [cytosol] + Phosphatidylglycerophosphate (ditetradecanoyl, n-C14:0) [cytosol] => ADP [cytosol] + H+ [cytosol] + Phosphate [cytosol] + Phosphatidylglycerophosphate (ditetradecanoyl, n-C14:0) [periplasm] | several | - | WP_067785849.1 or WP_067786286.1 | -
Phosphatidylglycerophosphate transport via ABC system (n-C14:1, periplasm) | ATP [cytosol] + H2O [cytosol] + Phosphatidylglycerophosphate (ditetradec-7-enoyl, n-C14:1) [cytosol] => ADP [cytosol] + H+ [cytosol] + Phosphate [cytosol] + Phosphatidylglycerophosphate (ditetradec-7-enoyl, n-C14:1) [periplasm] | several | - | WP_067785849.1 or WP_067786286.1 | -
Phosphatidylglycerophosphate transport via ABC system (n-C16:0, periplasm) | ATP [cytosol] + H2O [cytosol] + Phosphatidylglycerophosphate (dihexadecanoyl, n-C16:0) [cytosol] => ADP [cytosol] + H+ [cytosol] + Phosphate [cytosol] + Phosphatidylglycerophosphate (dihexadecanoyl, n-C16:0) [periplasm] | several | - | WP_067785849.1 or WP_067786286.1 | -
Phosphatidylglycerophosphate transport via ABC system (n-C16:1, periplasm) | ATP [cytosol] + H2O [cytosol] + Phosphatidylglycerophosphate (dihexadec-9-enoyl, n-C16:1) [cytosol] => ADP [cytosol] + H+ [cytosol] + Phosphate [cytosol] + Phosphatidylglycerophosphate (dihexadec-9-enoyl, n-C16:1) [periplasm] | several | - | WP_067785849.1 or WP_067786286.1 | -
Phosphatidylglycerophosphate transport via ABC system (n-C18:0, periplasm) | ATP [cytosol] + H2O [cytosol] + Phosphatidylglycerophosphate (dioctadecanoyl, n-C18:0) [cytosol] => ADP [cytosol] + H+ [cytosol] + Phosphate [cytosol] + Phosphatidylglycerophosphate (dioctadecanoyl, n-C18:0) [periplasm] | several | - | WP_067785849.1 or WP_067786286.1 | -
Phosphatidylglycerophosphate transport via ABC system (n-C18:1, periplasm) | ATP [cytosol] + H2O [cytosol] + Phosphatidylglycerophosphate (dioctadec-11-enoyl, n-C18:1) [cytosol] => ADP [cytosol] + H+ [cytosol] + Phosphate [cytosol] + Phosphatidylglycerophosphate (dioctadec-11-enoyl, n-C18:1) [periplasm] | several | - | WP_067785849.1 or WP_067786286.1 | -
Inorganic diphosphatase (one proton translocation) (periplasm) | H2O [cytosol] + Diphosphate [cytosol] => 2 Phosphate [cytosol] + H+ [periplasm] | several | 3.6.1.1 | WP_067786683.1 | -
Na+/Propionate symporter (periplasm) | Sodium [periplasm] + Propionate (n-C3:0) [periplasm] => Sodium [cytosol] + Propionate (n-C3:0) [cytosol] | several | - | WP_067787123.1 | -
L-Prolinylglycine (Pro-Gly) transport via ABC system (periplasm) | ATP [cytosol] + H2O [cytosol] + L-Prolinylglycine [periplasm] => ADP [cytosol] + H+ [cytosol] + Phosphate [cytosol] + L-Prolinylglycine [cytosol] | several | - | - | -
L-proline reversible transport via proton symport (periplasm) | H+ [periplasm] + L-Proline [periplasm] <=> H+ [cytosol] + L-Proline [cytosol] | several | - | WP_067787686.1 | -
Na+/Proline-L symporter (periplasm) | Sodium [periplasm] + L-Proline [periplasm] => Sodium [cytosol] + L-Proline [cytosol] | several | - | WP_067787123.1 | -
D-carnitine outward transport (H+ antiport) | D-Carnitine [periplasm] + H+ [periplasm] <=> D-Carnitine [cytosol] + H+ [cytosol] | several | - | WP_067787686.1 | -
L-carnitine/D-carnitine antiporter (periplasm) | D-Carnitine [cytosol] + L-Carnitine [periplasm] => L-Carnitine [cytosol] + D-Carnitine [periplasm] | several | - | - | -
L-cysteine uptake via ABC system (periplasm) | ATP [cytosol] + H2O [cytosol] + L-Cysteine [periplasm] => ADP [cytosol] + L-Cysteine [cytosol] + H+ [cytosol] + Phosphate [cytosol] | several | 3.6.3.21 | - | -
L-cysteine export via facilitated transport | L-Cysteine [cytosol] => L-Cysteine [periplasm] | several | - | WP_067785193.1 | -
D-arabinose transport via proton symport (periplasm) | H+ [periplasm] + D Arabinose [periplasm] => H+ [cytosol] + D Arabinose [cytosol] | several | - | WP_067788441.1 | -
D-arabinose transport via proton antiport (periplasm) | H+ [periplasm] + D Arabinose [cytosol] => H+ [cytosol] + D Arabinose [periplasm] | several | - | WP_083989220.1 | -

Subsystem: Transport, Inner Membrane